Dimethylallyl diphosphate biosynthesis in Amycolatopsis xylanica

Class: Isoprenoid biosynthesis. Proteins placed by automatic annotation (unreviewed entries).

Sub-pathway: dimethylallyl diphosphate from (2E)-4-hydroxy-3-methylbutenyl diphosphate
Step 1 of 1: 4-hydroxy-3-methylbut-2-enyl diphosphate reductase (EC 1.17.7.4). Genes: ispH (SAMN05421504_103775, A0A1H3EE85), ispH (SAMN05421504_1044, A0A1H3FUY9), ispH (SAMN05421504_107247, A0A1H3NDI2)
  dimethylallyl diphosphate + 2 oxidized [2Fe-2S]-[ferredoxin] + H2O = (2E)-4-hydroxy-3-methylbut-2-enyl diphosphate + 2 reduced [2Fe-2S]-[ferredoxin] + 2 H(+) [RHEA:24825]
  isopentenyl diphosphate + 2 oxidized [2Fe-2S]-[ferredoxin] + H2O = (2E)-4-hydroxy-3-methylbut-2-enyl diphosphate + 2 reduced [2Fe-2S]-[ferredoxin] + 2 H(+) [RHEA:24488]

Sub-pathway: dimethylallyl diphosphate from isopentenyl diphosphate
Step 1 of 1: isopentenyl-diphosphate Delta-isomerase (EC 5.3.3.2). Genes: idi (SAMN05421504_102642, A0A1H2ZRZ7)
  isopentenyl diphosphate = dimethylallyl diphosphate [RHEA:23284]
